Organism: Callaeas wilsoni. Proteins placed by automatic annotation (unreviewed entries).

Sub-pathway: kynurenate from L-kynurenine
Step 1 of 2: kynurenine--oxoglutarate transaminase (EC 2.6.1.7); cysteine-S-conjugate beta-lyase (EC 4.4.1.13); kynurenine--glyoxylate transaminase (EC 2.6.1.63). Genes: Kyat3 (CALWIL_R12752, A0A7L4L499)
  L-kynurenine + 2-oxoglutarate = kynurenate + L-glutamate + H2O [RHEA:65560]
  an S-substituted L-cysteine + H2O = a thiol + pyruvate + NH4(+) [RHEA:18121]
  L-kynurenine + glyoxylate = kynurenate + glycine + H2O [RHEA:65896]
  3-hydroxy-L-kynurenine + glyoxylate = xanthurenate + glycine + H2O [RHEA:65900]

Pathway: L-kynurenine degradation (amino-acid degradation) in Callaeas wilsoni.
